UDP-N-acetyl-alpha-D-glucosamine biosynthesis in Enemella dayhoffiae

Class: Nucleotide-sugar biosynthesis. Proteins placed by automatic annotation (unreviewed entries).

Sub-pathway: UDP-N-acetyl-alpha-D-glucosamine from N-acetyl-alpha-D-glucosamine 1-phosphate
Step 1 of 1: UDP-N-acetylglucosamine diphosphorylase (EC 2.7.7.23); glucosamine-1-phosphate N-acetyltransferase (EC 2.3.1.157). Genes: glmU (CGZ93_16135, A0A255GQI6)
  N-acetyl-alpha-D-glucosamine 1-phosphate + UTP + H(+) = UDP-N-acetyl-alpha-D-glucosamine + diphosphate [RHEA:13509]
  alpha-D-glucosamine 1-phosphate + acetyl-CoA = N-acetyl-alpha-D-glucosamine 1-phosphate + CoA + H(+) [RHEA:13725]
